Transport, Inner Membrane in Sphingomonas azotifigens NBRC 15497
Subsystem of EMBL GEMs Sphingomonas azotifigens NBRC 15497, a genome-scale metabolic model of Sphingomonas azotifigens NBRC 15497. It holds 123 reactions and 41 genes.
The model file names no subsystems; reactions are grouped by the subsystem or pathway that their identifiers have in BiGG, VMH, KEGG or MetaCyc, so a group may be only a fragment of its pathway.

1. 2-Acyl-sn-glycero-3-phosphatidate (n-C12:0) transporter via facilitated diffusion (periplasm)
   2-dodecanoyl-sn-glycerol 3-phosphate [periplasm] → 2-dodecanoyl-sn-glycerol 3-phosphate [cytosol]

2. 2-Acyl-sn-glycero-3-phosphatidate (n-C14:0) transporter via facilitated diffusion (periplasm)
   2-tetradecanoyl-sn-glycerol 3-phosphate [periplasm] → 2-tetradecanoyl-sn-glycerol 3-phosphate [cytosol]

3. 2-Acyl-sn-glycero-3-phosphatidate (n-C14:1) transporter via facilitated diffusion (periplasm)
   2-tetradec-7-enoyl-sn-glycerol 3-phosphate [periplasm] → 2-tetradec-7-enoyl-sn-glycerol 3-phosphate [cytosol]

4. 2-Acyl-sn-glycero-3-phosphatidate (n-C16:0) transporter via facilitated diffusion (periplasm)
   2-hexadecanoyl-sn-glycerol 3-phosphate [periplasm] → 2-hexadecanoyl-sn-glycerol 3-phosphate [cytosol]

5. 2-Acyl-sn-glycero-3-phosphatidate (n-C16:1) transporter via facilitated diffusion (periplasm)
   2-hexadec-9-enoyl-sn-glycerol 3-phosphate [periplasm] → 2-hexadec-9-enoyl-sn-glycerol 3-phosphate [cytosol]

6. 2-Acyl-sn-glycero-3-phosphatidate (n-C18:0) transporter via facilitated diffusion (periplasm)
   2-octadecanoyl-sn-glycerol 3-phosphate [periplasm] → 2-octadecanoyl-sn-glycerol 3-phosphate [cytosol]

7. 2-Acyl-sn-glycero-3-phosphatidate (n-C18:1) transporter via facilitated diffusion (periplasm)
   2-octadec-11-enoyl-sn-glycerol 3-phosphate [periplasm] → 2-octadec-11-enoyl-sn-glycerol 3-phosphate [cytosol]

8. 2-Acyl-sn-glycero-3-phosphoethanolamine (n-C12:0) transporter via facilitated diffusion (periplasm)
   2-Acyl-sn-glycero-3-phosphoethanolamine (n-C12:0) [periplasm] → 2-Acyl-sn-glycero-3-phosphoethanolamine (n-C12:0) [cytosol]

9. 2-Acyl-sn-glycero-3-phosphoethanolamine (n-C14:0) transporter via facilitated diffusion (periplasm)
   2-Acyl-sn-glycero-3-phosphoethanolamine (n-C14:0) [periplasm] → 2-Acyl-sn-glycero-3-phosphoethanolamine (n-C14:0) [cytosol]

10. 2-Acyl-sn-glycero-3-phosphoethanolamine (n-C14:1) transporter via facilitated diffusion (periplasm)
   2-Acyl-sn-glycero-3-phosphoethanolamine (n-C14:1) [periplasm] → 2-Acyl-sn-glycero-3-phosphoethanolamine (n-C14:1) [cytosol]

11. 2-Acyl-sn-glycero-3-phosphoethanolamine (n-C16:0) transporter via facilitated diffusion (periplasm)
   2-Acyl-sn-glycero-3-phosphoethanolamine (n-C16:0) [periplasm] → 2-Acyl-sn-glycero-3-phosphoethanolamine (n-C16:0) [cytosol]

12. 2-Acyl-sn-glycero-3-phosphoethanolamine (n-C16:1) transporter via facilitated diffusion (periplasm)
   2-Acyl-sn-glycero-3-phosphoethanolamine (n-C16:1) [periplasm] → 2-Acyl-sn-glycero-3-phosphoethanolamine (n-C16:1) [cytosol]

13. 2-Acyl-sn-glycero-3-phosphoethanolamine (n-C18:0) transporter via facilitated diffusion (periplasm)
   2-Acyl-sn-glycero-3-phosphoethanolamine (n-C18:0) [periplasm] → 2-Acyl-sn-glycero-3-phosphoethanolamine (n-C18:0) [cytosol]

14. 2-Acyl-sn-glycero-3-phosphoethanolamine (n-C18:1) transporter via facilitated diffusion (periplasm)
   2-Acyl-sn-glycero-3-phosphoethanolamine (n-C18:1) [periplasm] → 2-Acyl-sn-glycero-3-phosphoethanolamine (n-C18:1) [cytosol]

15. 2-Acyl-sn-glycero-3-phosphoglycerol (n-C12:0) transporter via facilitated diffusion (periplasm)
   2-Acyl-sn-glycero-3-phosphoglycerol (n-C12:0) [periplasm] → 2-Acyl-sn-glycero-3-phosphoglycerol (n-C12:0) [cytosol]

16. 2-Acyl-sn-glycero-3-phosphoglycerol (n-C14:0) transporter via facilitated diffusion (periplasm)
   2-Acyl-sn-glycero-3-phosphoglycerol (n-C14:0) [periplasm] → 2-Acyl-sn-glycero-3-phosphoglycerol (n-C14:0) [cytosol]

17. 2-Acyl-sn-glycero-3-phosphoglycerol (n-C14:1) transporter via facilitated diffusion (periplasm)
   2-Acyl-sn-glycero-3-phosphoglycerol (n-C14:1) [periplasm] → 2-Acyl-sn-glycero-3-phosphoglycerol (n-C14:1) [cytosol]

18. 2-Acyl-sn-glycero-3-phosphoglycerol (n-C16:0) transporter via facilitated diffusion (periplasm)
   2-Acyl-sn-glycero-3-phosphoglycerol (n-C16:0) [periplasm] → 2-Acyl-sn-glycero-3-phosphoglycerol (n-C16:0) [cytosol]

19. 2-Acyl-sn-glycero-3-phosphoglycerol (n-C16:1) transporter via facilitated diffusion (periplasm)
   2-Acyl-sn-glycero-3-phosphoglycerol (n-C16:1) [periplasm] → 2-Acyl-sn-glycero-3-phosphoglycerol (n-C16:1) [cytosol]

20. 2-Acyl-sn-glycero-3-phosphoglycerol (n-C18:0) transporter via facilitated diffusion (periplasm)
   2-Acyl-sn-glycero-3-phosphoglycerol (n-C18:0) [periplasm] → 2-Acyl-sn-glycero-3-phosphoglycerol (n-C18:0) [cytosol]

21. 2-Acyl-sn-glycero-3-phosphoglycerol (n-C18:1) transporter via facilitated diffusion (periplasm)
   2-Acyl-sn-glycero-3-phosphoglycerol (n-C18:1) [periplasm] → 2-Acyl-sn-glycero-3-phosphoglycerol (n-C18:1) [cytosol]

22. 2DHGLCNkt tpp
   H+ [periplasm] + 2-Dehydro-D-gluconate [periplasm] → H+ [cytosol] + 2-Dehydro-D-gluconate [cytosol]

23. DHCINM transport via diffusion   periplasm
   3,4-Dihydroxy-trans-cinnamate [periplasm] ⇌ 3,4-Dihydroxy-trans-cinnamate [cytosol]

24. 3OXOADPt LPAREN pp RPAREN
   H+ [periplasm] + 3-Oxoadipate [periplasm] ⇌ H+ [cytosol] + 3-Oxoadipate [cytosol]
   Genes: WP_084578984.1

25. 4 hydroxyphenylacetate transport in via proton symport periplasm
   H+ [periplasm] + 4-Hydroxyphenylacetate [periplasm] → H+ [cytosol] + 4-Hydroxyphenylacetate [cytosol]
   Genes: WP_084581706.1

26. 5-Dehydro-D-gluconate transport via proton symport, reversible (periplasm)
   5-Dehydro-D-gluconate [periplasm] + H+ [periplasm] ⇌ 5-Dehydro-D-gluconate [cytosol] + H+ [cytosol]
   Genes: WP_084583068.1

27. N-Acetyl-D-glucosamine transport via PEP:Pyr PTS  (periplasm)
   Phosphoenolpyruvate [cytosol] + N-Acetyl-D-glucosamine [periplasm] → N-Acetyl-D-glucosamine 6-phosphate [cytosol] + Pyruvate [cytosol]
   Genes: WP_084581662.1 and WP_084583442.1 and WP_084583514.1

28. Acetate reversible transport via proton symport (periplasm)
   Acetate [periplasm] + H+ [periplasm] ⇌ Acetate [cytosol] + H+ [cytosol]
   Genes: WP_084579993.1

29. Adenine transport via proton symport (reversible) (periplasm)
   Adenine [periplasm] + H+ [periplasm] ⇌ Adenine [cytosol] + H+ [cytosol]
   Genes: WP_084579445.1 or WP_084580019.1

30. 2-oxoglutarate reversible transport via symport (periplasm)
   2-Oxoglutarate [periplasm] + H+ [periplasm] ⇌ 2-Oxoglutarate [cytosol] + H+ [cytosol]
   Genes: WP_084578984.1 or WP_084584458.1

31. Arsenite transporter via sodium antiport (periplasm)
   Arsenite [cytosol] + Sodium [periplasm] → Sodium [cytosol] + Arsenite [periplasm]
   Genes: WP_084581912.1

32. Arsenite efflux via ATP hydrolysis (periplasm), EC 3.6.3.16
   Arsenite [cytosol] + ATP [cytosol] + H2O [cytosol] → ADP [cytosol] + H+ [cytosol] + Phosphate [cytosol] + Arsenite [periplasm]
   Genes: WP_084579619.1

33. Aspartate transport via proton symport (2 H) (periplasm)
   L-Aspartate [periplasm] + 2 H+ [periplasm] → L-Aspartate [cytosol] + 2 H+ [cytosol]
   Genes: WP_084579993.1

34. L-aspartate transport in via proton symport (periplasm)
   L-Aspartate [periplasm] + H+ [periplasm] → L-Aspartate [cytosol] + H+ [cytosol]
   Genes: WP_084579937.1

35. Butanesulfonate transport via ABC system (periplasm)
   ATP [cytosol] + H2O [cytosol] + Butanesulfonate [periplasm] → ADP [cytosol] + Butanesulfonate [cytosol] + H+ [cytosol] + Phosphate [cytosol]
   Genes: (WP_084579463.1 and WP_084579471.1 and WP_084579473.1) or (WP_084579471.1 and WP_084579473.1 and WP_084579481.1)

36. Butyrate transport via proton symport, reversible (periplasm)
   Butyrate (n-C4:0) [periplasm] + H+ [periplasm] ⇌ Butyrate (n-C4:0) [cytosol] + H+ [cytosol]

37. Benzyl alcohol transport in via proton symport (periplasm)
   H+ [periplasm] + Benzyl alcohol [periplasm] → H+ [cytosol] + Benzyl alcohol [cytosol]

38. Benzoate transport in via proton symport (periplasm)
   H+ [periplasm] + Benzoate [periplasm] → H+ [cytosol] + Benzoate [cytosol]
   Genes: WP_084579993.1

39. Calcium transport via ABC system (periplasm), EC 3.6.3.8
   ATP [cytosol] + H2O [cytosol] + Calcium [periplasm] → ADP [cytosol] + Calcium [cytosol] + H+ [cytosol] + Phosphate [cytosol]
   Genes: WP_084581913.1

40. P-cresol transport out via proton antiport (periplasm)
   P-Cresol [cytosol] + H+ [periplasm] → H+ [cytosol] + P-Cresol [periplasm]

41. L-carnitine outward transport (H+ antiport)
   L-Carnitine [periplasm] + H+ [periplasm] ⇌ L-Carnitine [cytosol] + H+ [cytosol]
   Genes: WP_084584124.1

42. D-alanine transport in via proton symport (periplasm)
   D-Alanine [periplasm] + H+ [periplasm] → D-Alanine [cytosol] + H+ [cytosol]

43. D-arabinose transport via proton antiport (periplasm)
   H+ [periplasm] + D Arabinose [cytosol] → H+ [cytosol] + D Arabinose [periplasm]
   Genes: WP_084578972.1 or WP_084581945.1

44. Ethanesulfonate transport via ABC system (periplasm)
   ATP [cytosol] + H2O [cytosol] + Ethanesulfonate [periplasm] → ADP [cytosol] + Ethanesulfonate [cytosol] + H+ [cytosol] + Phosphate [cytosol]
   Genes: (WP_084579463.1 and WP_084579471.1 and WP_084579473.1) or (WP_084579471.1 and WP_084579473.1 and WP_084579481.1)

45. Fatty-acid--CoA ligase (isobutanoate transport via vectoral Co-A coupling)
   ATP [cytosol] + CoA [cytosol] + H+ [periplasm] + Isobutyrate [periplasm] → AMP [cytosol] + H+ [cytosol] + Diphosphate [cytosol] + Isobutyryl-CoA [cytosol]
   Genes: WP_084579777.1

46. Fatty-acid--CoA ligase (butanoate transport via vectoral Co-A coupling)
   ATP [cytosol] + CoA [cytosol] + Butyrate (n-C4:0) [periplasm] + H+ [periplasm] → AMP [cytosol] + Butanoyl-CoA [cytosol] + H+ [cytosol] + Diphosphate [cytosol]
   Genes: WP_084579777.1

47. Enterochelin transport2 via ABC system periplasm
   ATP [cytosol] + Enterochelin [cytosol] + H2O [cytosol] → ADP [cytosol] + H+ [cytosol] + Phosphate [cytosol] + Enterochelin [periplasm]
   Genes: WP_084582031.1

48. Enterochelin transport (secretion)
   Enterochelin [cytosol] + H+ [periplasm] → H+ [cytosol] + Enterochelin [periplasm]
   Genes: WP_084583179.1

49. Ferulate transport via diffusion   periplasm
   Ferulate [periplasm] ⇌ Ferulate [cytosol]

50. Formamide transport
   Formamide [cytosol] ⇌ Formamide [periplasm]

51. L-fucose transport via proton symport (periplasm)
   L-Fucose [periplasm] + H+ [periplasm] ⇌ L-Fucose [cytosol] + H+ [cytosol]
   Genes: WP_084582589.1

52. Fumarate transport via proton symport (2 H) (periplasm)
   Fumarate [periplasm] + 2 H+ [periplasm] → Fumarate [cytosol] + 2 H+ [cytosol]
   Genes: WP_084579993.1

53. D-galacturonate transport via proton symport, reversible (periplasm)
   D-Galacturonate [periplasm] + H+ [periplasm] ⇌ D-Galacturonate [cytosol] + H+ [cytosol]
   Genes: WP_084582855.1 or WP_084583950.1

54. D-gluconate transport via proton symport, reversible (periplasm)
   D-Gluconate [periplasm] + H+ [periplasm] ⇌ D-Gluconate [cytosol] + H+ [cytosol]
   Genes: WP_084583068.1

55. D-glucose transport in via proton symport (periplasm)
   D-Glucose [periplasm] + H+ [periplasm] → D-Glucose [cytosol] + H+ [cytosol]
   Genes: WP_084581944.1

56. D-glucuronate transport via proton symport, reversible (periplasm)
   D-Glucuronate [periplasm] + H+ [periplasm] ⇌ D-Glucuronate [cytosol] + H+ [cytosol]
   Genes: WP_084582855.1 or WP_084583950.1

57. L-glutamate transport via proton symport, reversible (periplasm)
   L-Glutamate [periplasm] + H+ [periplasm] ⇌ L-Glutamate [cytosol] + H+ [cytosol]
   Genes: WP_084579937.1

58. Glycerol transport via channel (periplasm)
   Glycerol [cytosol] ⇌ Glycerol [periplasm]
   Genes: none (spontaneous)

59. Guanine transport in via proton symport (periplasm)
   Guanine [periplasm] + H+ [periplasm] → Guanine [cytosol] + H+ [cytosol]
   Genes: WP_084579445.1

60. H2O transport via diffusion (periplasm)
   H2O [periplasm] ⇌ H2O [cytosol]
   Genes: WP_084584467.1 (can also be spontaneous)

61. Hexanoate transport via proton symport, reversible (periplasm)
   H+ [periplasm] + Hexanoate (n-C6:0) [periplasm] ⇌ H+ [cytosol] + Hexanoate (n-C6:0) [cytosol]

62. Hypoxanthine transport in via proton symport (periplasm)
   H+ [periplasm] + Hypoxanthine [periplasm] → H+ [cytosol] + Hypoxanthine [cytosol]
   Genes: WP_084579445.1

63. Hypoxanthine transport (periplasm)
   Hypoxanthine [periplasm] ⇌ Hypoxanthine [cytosol]

64. L-idonate transport via proton symport, reversible (periplasm), EC 3.6.3
   H+ [periplasm] + L-Idonate [periplasm] ⇌ H+ [cytosol] + L-Idonate [cytosol]
   Genes: WP_084583068.1

65. Isethionate transport via ABC system (periplasm)
   ATP [cytosol] + H2O [cytosol] + Isethionic acid [periplasm] → ADP [cytosol] + H+ [cytosol] + Isethionic acid [cytosol] + Phosphate [cytosol]
   Genes: (WP_084579463.1 and WP_084579471.1 and WP_084579473.1) or (WP_084579471.1 and WP_084579473.1 and WP_084579481.1)

66. Lactose transport via proton aniport (periplasm)
   Lactose [cytosol] + H+ [periplasm] → H+ [cytosol] + Lactose [periplasm]
   Genes: WP_084578972.1

67. Malate transport via proton symport (2 H) (periplasm)
   2 H+ [periplasm] + L-Malate [periplasm] → 2 H+ [cytosol] + L-Malate [cytosol]
   Genes: WP_084579993.1

68. Manganese (Mn+2) transport in via proton symport (periplasm)
   H+ [periplasm] + Mn2+ [periplasm] → H+ [cytosol] + Mn2+ [cytosol]

69. XYLtpp
   M-Xylene [periplasm] ⇌ M-Xylene [cytosol]

70. Oxaloacetate transport via proton symport 2 H  periplasm
   2 H+ [periplasm] + Oxaloacetate [periplasm] → 2 H+ [cytosol] + Oxaloacetate [cytosol]
   Genes: WP_084579993.1

71. Orotate transport via proton symport (2 H) (periplasm)
   2 H+ [periplasm] + Orotate [periplasm] → 2 H+ [cytosol] + Orotate [cytosol]
   Genes: WP_084579993.1

72. Phosphatidate transport via ABC system (n-C12:0, periplasm)
   ATP [cytosol] + H2O [cytosol] + 1,2-didodecanoyl-sn-glycerol 3-phosphate [cytosol] → ADP [cytosol] + H+ [cytosol] + Phosphate [cytosol] + 1,2-didodecanoyl-sn-glycerol 3-phosphate [periplasm]
   Genes: WP_084582154.1 or WP_084583548.1

73. Phosphatidate transport via ABC system (n-C14:0, periplasm)
   ATP [cytosol] + H2O [cytosol] + 1,2-ditetradecanoyl-sn-glycerol 3-phosphate [cytosol] → ADP [cytosol] + H+ [cytosol] + Phosphate [cytosol] + 1,2-ditetradecanoyl-sn-glycerol 3-phosphate [periplasm]
   Genes: WP_084582154.1 or WP_084583548.1

74. Phosphatidate transport via ABC system (n-C14:1, periplasm)
   ATP [cytosol] + H2O [cytosol] + 1,2-ditetradec-7-enoyl-sn-glycerol 3-phosphate [cytosol] → ADP [cytosol] + H+ [cytosol] + Phosphate [cytosol] + 1,2-ditetradec-7-enoyl-sn-glycerol 3-phosphate [periplasm]
   Genes: WP_084582154.1 or WP_084583548.1

75. Phosphatidate transport via ABC system (n-C16:0, periplasm)
   ATP [cytosol] + H2O [cytosol] + 1,2-dihexadecanoyl-sn-glycerol 3-phosphate [cytosol] → ADP [cytosol] + H+ [cytosol] + Phosphate [cytosol] + 1,2-dihexadecanoyl-sn-glycerol 3-phosphate [periplasm]
   Genes: WP_084582154.1 or WP_084583548.1

76. Phosphatidate transport via ABC system (n-C16:1, periplasm)
   ATP [cytosol] + H2O [cytosol] + 1,2-dihexadec-9-enoyl-sn-glycerol 3-phosphate [cytosol] → ADP [cytosol] + H+ [cytosol] + Phosphate [cytosol] + 1,2-dihexadec-9-enoyl-sn-glycerol 3-phosphate [periplasm]
   Genes: WP_084582154.1 or WP_084583548.1

77. Phosphatidate transport via ABC system (n-C18:0, periplasm)
   ATP [cytosol] + H2O [cytosol] + 1,2-dioctadecanoyl-sn-glycerol 3-phosphate [cytosol] → ADP [cytosol] + H+ [cytosol] + Phosphate [cytosol] + 1,2-dioctadecanoyl-sn-glycerol 3-phosphate [periplasm]
   Genes: WP_084582154.1 or WP_084583548.1

78. Phosphatidate transport via ABC system (n-C18:1, periplasm)
   ATP [cytosol] + H2O [cytosol] + 1,2-dioctadec-11-enoyl-sn-glycerol 3-phosphate [cytosol] → ADP [cytosol] + H+ [cytosol] + Phosphate [cytosol] + 1,2-dioctadec-11-enoyl-sn-glycerol 3-phosphate [periplasm]
   Genes: WP_084582154.1 or WP_084583548.1

79. Phenylacetic acid transport via sodium symport MSF
   Sodium [periplasm] + Phenylacetic acid [periplasm] ⇌ Sodium [cytosol] + Phenylacetic acid [cytosol]

80. Phosphatidylethanolamine transport via ABC system (n-C12:0, periplasm)
   ATP [cytosol] + H2O [cytosol] + Phosphatidylethanolamine (didodecanoyl, n-C12:0) [cytosol] → ADP [cytosol] + H+ [cytosol] + Phosphate [cytosol] + Phosphatidylethanolamine (didodecanoyl, n-C12:0) [periplasm]
   Genes: WP_084582154.1 or WP_084583548.1

81. Phosphatidylethanolamine transport via ABC system (n-C14:0, periplasm)
   ATP [cytosol] + H2O [cytosol] + Phosphatidylethanolamine (ditetradecanoyl, n-C14:0) [cytosol] → ADP [cytosol] + H+ [cytosol] + Phosphate [cytosol] + Phosphatidylethanolamine (ditetradecanoyl, n-C14:0) [periplasm]
   Genes: WP_084582154.1 or WP_084583548.1

82. Phosphatidylethanolamine transport via ABC system (n-C14:1, periplasm)
   ATP [cytosol] + H2O [cytosol] + Phosphatidylethanolamine (ditetradec-7-enoyl, n-C14:1) [cytosol] → ADP [cytosol] + H+ [cytosol] + Phosphate [cytosol] + Phosphatidylethanolamine (ditetradec-7-enoyl, n-C14:1) [periplasm]
   Genes: WP_084582154.1 or WP_084583548.1

83. Phosphatidylethanolamine transport via ABC system (n-C16:0, periplasm)
   ATP [cytosol] + H2O [cytosol] + Phosphatidylethanolamine (dihexadecanoyl, n-C16:0) [cytosol] → ADP [cytosol] + H+ [cytosol] + Phosphate [cytosol] + Phosphatidylethanolamine (dihexadecanoyl, n-C16:0) [periplasm]
   Genes: WP_084582154.1 or WP_084583548.1

84. Phosphatidylethanolamine transport via ABC system (n-C16:1, periplasm)
   ATP [cytosol] + H2O [cytosol] + Phosphatidylethanolamine (dihexadec-9enoyl, n-C16:1) [cytosol] → ADP [cytosol] + H+ [cytosol] + Phosphate [cytosol] + Phosphatidylethanolamine (dihexadec-9enoyl, n-C16:1) [periplasm]
   Genes: WP_084582154.1 or WP_084583548.1

85. Phosphatidylethanolamine transport via ABC system (n-C18:0, periplasm)
   ATP [cytosol] + H2O [cytosol] + Phosphatidylethanolamine (dioctadecanoyl, n-C18:0) [cytosol] → ADP [cytosol] + H+ [cytosol] + Phosphate [cytosol] + Phosphatidylethanolamine (dioctadecanoyl, n-C18:0) [periplasm]
   Genes: WP_084582154.1 or WP_084583548.1

86. Phosphatidylethanolamine transport via ABC system (n-C18:1, periplasm)
   ATP [cytosol] + H2O [cytosol] + Phosphatidylethanolamine (dioctadec-11-enoyl, n-C18:1) [cytosol] → ADP [cytosol] + H+ [cytosol] + Phosphate [cytosol] + Phosphatidylethanolamine (dioctadec-11-enoyl, n-C18:1) [periplasm]
   Genes: WP_084582154.1 or WP_084583548.1

87. Phosphatidylglycerol transport via ABC system (n-C12:0, periplasm)
   ATP [cytosol] + H2O [cytosol] + Phosphatidylglycerol (didodecanoyl, n-C12:0) [cytosol] → ADP [cytosol] + H+ [cytosol] + Phosphate [cytosol] + Phosphatidylglycerol (didodecanoyl, n-C12:0) [periplasm]
   Genes: WP_084582154.1 or WP_084583548.1

88. Phosphatidylglycerol transport via ABC system (n-C14:0, periplasm)
   ATP [cytosol] + H2O [cytosol] + Phosphatidylglycerol (ditetradecanoyl, n-C14:0) [cytosol] → ADP [cytosol] + H+ [cytosol] + Phosphate [cytosol] + Phosphatidylglycerol (ditetradecanoyl, n-C14:0) [periplasm]
   Genes: WP_084582154.1 or WP_084583548.1

89. Phosphatidylglycerol transport via ABC system (n-C14:1, periplasm)
   ATP [cytosol] + H2O [cytosol] + Phosphatidylglycerol (ditetradec-7-enoyl, n-C14:1) [cytosol] → ADP [cytosol] + H+ [cytosol] + Phosphate [cytosol] + Phosphatidylglycerol (ditetradec-7-enoyl, n-C14:1) [periplasm]
   Genes: WP_084582154.1 or WP_084583548.1

90. Phosphatidylglycerol transport via ABC system (n-C16:0, periplasm)
   ATP [cytosol] + H2O [cytosol] + Phosphatidylglycerol (dihexadecanoyl, n-C16:0) [cytosol] → ADP [cytosol] + H+ [cytosol] + Phosphate [cytosol] + Phosphatidylglycerol (dihexadecanoyl, n-C16:0) [periplasm]
   Genes: WP_084582154.1 or WP_084583548.1

91. Phosphatidylglycerol transport via ABC system (n-C16:1, periplasm)
   ATP [cytosol] + H2O [cytosol] + Phosphatidylglycerol (dihexadec-9-enoyl, n-C16:1) [cytosol] → ADP [cytosol] + H+ [cytosol] + Phosphate [cytosol] + Phosphatidylglycerol (dihexadec-9-enoyl, n-C16:1) [periplasm]
   Genes: WP_084582154.1 or WP_084583548.1

92. Phosphatidylglycerol transport via ABC system (n-C18:0, periplasm)
   ATP [cytosol] + H2O [cytosol] + Phosphatidylglycerol (dioctadecanoyl, n-C18:0) [cytosol] → ADP [cytosol] + H+ [cytosol] + Phosphate [cytosol] + Phosphatidylglycerol (dioctadecanoyl, n-C18:0) [periplasm]
   Genes: WP_084582154.1 or WP_084583548.1

93. Phosphatidylglycerol transport via ABC system (n-C18:1, periplasm)
   ATP [cytosol] + H2O [cytosol] + Phosphatidylglycerol (dioctadec-11-enoyl, n-C18:1) [cytosol] → ADP [cytosol] + H+ [cytosol] + Phosphate [cytosol] + Phosphatidylglycerol (dioctadec-11-enoyl, n-C18:1) [periplasm]
   Genes: WP_084582154.1 or WP_084583548.1

94. Phosphatidylglycerophosphate transport via ABC system (n-C12:0, periplasm)
   ATP [cytosol] + H2O [cytosol] + Phosphatidylglycerophosphate (didodecanoyl, n-C12:0) [cytosol] → ADP [cytosol] + H+ [cytosol] + Phosphate [cytosol] + Phosphatidylglycerophosphate (didodecanoyl, n-C12:0) [periplasm]
   Genes: WP_084582154.1 or WP_084583548.1

95. Phosphatidylglycerophosphate transport via ABC system (n-C14:0, periplasm)
   ATP [cytosol] + H2O [cytosol] + Phosphatidylglycerophosphate (ditetradecanoyl, n-C14:0) [cytosol] → ADP [cytosol] + H+ [cytosol] + Phosphate [cytosol] + Phosphatidylglycerophosphate (ditetradecanoyl, n-C14:0) [periplasm]
   Genes: WP_084582154.1 or WP_084583548.1

96. Phosphatidylglycerophosphate transport via ABC system (n-C14:1, periplasm)
   ATP [cytosol] + H2O [cytosol] + Phosphatidylglycerophosphate (ditetradec-7-enoyl, n-C14:1) [cytosol] → ADP [cytosol] + H+ [cytosol] + Phosphate [cytosol] + Phosphatidylglycerophosphate (ditetradec-7-enoyl, n-C14:1) [periplasm]
   Genes: WP_084582154.1 or WP_084583548.1

97. Phosphatidylglycerophosphate transport via ABC system (n-C16:0, periplasm)
   ATP [cytosol] + H2O [cytosol] + Phosphatidylglycerophosphate (dihexadecanoyl, n-C16:0) [cytosol] → ADP [cytosol] + H+ [cytosol] + Phosphate [cytosol] + Phosphatidylglycerophosphate (dihexadecanoyl, n-C16:0) [periplasm]
   Genes: WP_084582154.1 or WP_084583548.1

98. Phosphatidylglycerophosphate transport via ABC system (n-C16:1, periplasm)
   ATP [cytosol] + H2O [cytosol] + Phosphatidylglycerophosphate (dihexadec-9-enoyl, n-C16:1) [cytosol] → ADP [cytosol] + H+ [cytosol] + Phosphate [cytosol] + Phosphatidylglycerophosphate (dihexadec-9-enoyl, n-C16:1) [periplasm]
   Genes: WP_084582154.1 or WP_084583548.1

99. Phosphatidylglycerophosphate transport via ABC system (n-C18:0, periplasm)
   ATP [cytosol] + H2O [cytosol] + Phosphatidylglycerophosphate (dioctadecanoyl, n-C18:0) [cytosol] → ADP [cytosol] + H+ [cytosol] + Phosphate [cytosol] + Phosphatidylglycerophosphate (dioctadecanoyl, n-C18:0) [periplasm]
   Genes: WP_084582154.1 or WP_084583548.1

100. Phosphatidylglycerophosphate transport via ABC system (n-C18:1, periplasm)
   ATP [cytosol] + H2O [cytosol] + Phosphatidylglycerophosphate (dioctadec-11-enoyl, n-C18:1) [cytosol] → ADP [cytosol] + H+ [cytosol] + Phosphate [cytosol] + Phosphatidylglycerophosphate (dioctadec-11-enoyl, n-C18:1) [periplasm]
   Genes: WP_084582154.1 or WP_084583548.1

101. Inorganic diphosphatase (one proton translocation) (periplasm), EC 3.6.1.1
   H2O [cytosol] + Diphosphate [cytosol] → 2 Phosphate [cytosol] + H+ [periplasm]
   Genes: WP_084584345.1

102. L-Prolinylglycine (Pro-Gly) transport via ABC system (periplasm)
   ATP [cytosol] + H2O [cytosol] + L-Prolinylglycine [periplasm] → ADP [cytosol] + H+ [cytosol] + Phosphate [cytosol] + L-Prolinylglycine [cytosol]

103. L-proline reversible transport via proton symport (periplasm)
   H+ [periplasm] + L-Proline [periplasm] ⇌ H+ [cytosol] + L-Proline [cytosol]
   Genes: WP_084584124.1

104. Putrescine transport via ABC system (periplasm), EC 3.6.3.31
   ATP [cytosol] + H2O [cytosol] + Putrescine [periplasm] → ADP [cytosol] + H+ [cytosol] + Phosphate [cytosol] + Putrescine [cytosol]
   Genes: WP_084583334.1

105. Salmochelin S4 transport via ABC system periplasm
   ATP [cytosol] + H2O [cytosol] + Salmochelin-S4 [cytosol] → ADP [cytosol] + H+ [cytosol] + Phosphate [cytosol] + Salmochelin-S4 [periplasm]
   Genes: WP_084582031.1

106. Succinate transport via proton symport (2 H) (periplasm)
   2 H+ [periplasm] + Succinate [periplasm] → 2 H+ [cytosol] + Succinate [cytosol]
   Genes: WP_084579993.1

107. Sulfoacetate transport via ABC system (periplasm)
   ATP [cytosol] + H2O [cytosol] + Sulfoacetate [periplasm] → ADP [cytosol] + H+ [cytosol] + Phosphate [cytosol] + Sulfoacetate [cytosol]
   Genes: (WP_084579463.1 and WP_084579471.1 and WP_084579473.1) or (WP_084579471.1 and WP_084579473.1 and WP_084579481.1)

108. T4HCINNM transport via diffusion  periplasm
   Trans 4 Hydroxycinnamate [periplasm] ⇌ Trans 4 Hydroxycinnamate [cytosol]

109. Taurine transport via ABC system (periplasm), EC 3.6.3.36
   ATP [cytosol] + H2O [cytosol] + Taurine [periplasm] → ADP [cytosol] + H+ [cytosol] + Phosphate [cytosol] + Taurine [cytosol]
   Genes: WP_084579471.1 and WP_084579473.1 and WP_084579481.1

110. Vanillateproton symport transport
   H+ [periplasm] + Vanillate [periplasm] ⇌ H+ [cytosol] + Vanillate [cytosol]
   Genes: WP_084583016.1

111. Vanillinproton symport transport
   H+ [periplasm] + Vanillin [periplasm] ⇌ H+ [cytosol] + Vanillin [cytosol]
   Genes: WP_084583016.1

112. L-arabinose transport via proton symport (periplasm)
   L-Arabinose [periplasm] + H+ [periplasm] ⇌ L-Arabinose [cytosol] + H+ [cytosol]

113. L-arabinose transport via proton antiport (periplasm)
   L-Arabinose [cytosol] + H+ [periplasm] → H+ [cytosol] + L-Arabinose [periplasm]
   Genes: WP_084578972.1

114. Arsenate reversible transport via symport (periplasm)
   H+ [periplasm] + Arsenate [periplasm] ⇌ Arsenate [cytosol] + H+ [cytosol]
   Genes: WP_084584261.1

115. Arsenate transporter via sodium antiport (periplasm)
   Arsenate [cytosol] + Sodium [periplasm] → Sodium [cytosol] + Arsenate [periplasm]
   Genes: WP_084581912.1

116. D-carnitine outward transport (H+ antiport)
   D-Carnitine [periplasm] + H+ [periplasm] ⇌ D-Carnitine [cytosol] + H+ [cytosol]
   Genes: WP_084584124.1

117. L-carnitine/D-carnitine antiporter (periplasm)
   D-Carnitine [cytosol] + L-Carnitine [periplasm] → L-Carnitine [cytosol] + D-Carnitine [periplasm]

118. L-cysteine uptake via ABC system (periplasm), EC 3.6.3.21
   ATP [cytosol] + H2O [cytosol] + L-Cysteine [periplasm] → ADP [cytosol] + L-Cysteine [cytosol] + H+ [cytosol] + Phosphate [cytosol]

119. L-cysteine export via facilitated transport
   L-Cysteine [cytosol] → L-Cysteine [periplasm]
   Genes: WP_084583716.1

120. Indole transport via proton symport, irreversible (periplasm)
   H+ [cytosol] + Indole [cytosol] → H+ [periplasm] + Indole [periplasm]
   Genes: WP_084582594.1 or WP_084584549.1 or (WP_084582595.1 and WP_084584549.1) or (WP_084579925.1 and WP_084582595.1 and WP_084584549.1)

121. Indole transport via proton symport, reversible (periplasm)
   H+ [periplasm] + Indole [periplasm] ⇌ H+ [cytosol] + Indole [cytosol]

122. Melibiose transport in via symport (periplasm)
   H+ [periplasm] + Melibiose [periplasm] → H+ [cytosol] + Melibiose [cytosol]
   Genes: WP_084582838.1

123. Melibiose transport in via antiport (periplasm)
   Melibiose [cytosol] + H+ [periplasm] → H+ [cytosol] + Melibiose [periplasm]
   Genes: WP_084578972.1